Organism: Armillaria solidipes. Proteins placed by automatic annotation (unreviewed entries).

Sub-pathway: S-adenosyl-L-methionine from L-methionine
Step 1 of 1: methionine adenosyltransferase (EC 2.5.1.6). Genes: ARMSODRAFT_999161 (A0A2H3C5Q4)
  L-methionine + ATP + H2O = S-adenosyl-L-methionine + phosphate + diphosphate [RHEA:21080]

Not placed at a step:
Other members. Genes: ARMSODRAFT_957756 (A0A2H3BVV8)

Pathway: S-adenosyl-L-methionine biosynthesis (amino-acid biosynthesis) in Armillaria solidipes.
